Cysteine Metabolism in Leptospira licerasiae serovar Varillal str VAR 010
Subsystem of EMBL GEMs Leptospira licerasiae serovar Varillal str VAR 010, a genome-scale metabolic model of Leptospira licerasiae serovar Varillal str VAR 010. It holds 12 reactions and 18 genes.
The model file names no subsystems; reactions are grouped by the subsystem or pathway that their identifiers have in BiGG, VMH, KEGG or MetaCyc, so a group may be only a fragment of its pathway.

1. Alanyl aminopeptidase (cys-gly), EC 3.4.13.18
   Cys-Gly + H2O -> L-Cysteine + Glycine  (cytosol)
   Genes: WP_008592362.1 or WP_008592593.1 or WP_008594524.1

2. Cysteine synthase  Thiosulfate, EC 2.5.1.47, 2.5.1.49, 4.2.99.8
   O-Acetyl-L-serine + Reduced thioredoxin + Thiosulfate <-> Acetate + L-Cysteine + H+ + Sulfite + Oxidized thioredoxin  (cytosol)
   Genes: WP_008593003.1

3. Cysteine desulfurase
   L-Cysteine -> L-Alanine + Sulfur  (cytosol)
   Genes: WP_008592362.1

4. Cysteine transaminase, EC 2.6.1.3
   2-Oxoglutarate + L-Cysteine <-> L-Glutamate + Mercaptopyruvate  (cytosol)

5. Sulfate adenyltransferase, EC 2.7.7.4
   ATP + GTP + H2O + Sulfate -> Adenosine 5'-phosphosulfate + GDP + Phosphate + Diphosphate  (cytosol)
   Genes: WP_008594996.1 or (WP_008593776.1 and WP_008594934.1)

6. Adenylyl-sulfate kinase, EC 2.7.1.25
   Adenosine 5'-phosphosulfate + ATP -> ADP + H+ + 3'-Phosphoadenylyl sulfate  (cytosol)
   Genes: WP_008597222.1 or (WP_008593776.1 and WP_008594934.1)

7. Phosphoadenylyl-sulfate reductase (thioredoxin), EC 1.8.4.8
   3'-Phosphoadenylyl sulfate + Reduced thioredoxin -> 2 H+ + Adenosine 3',5'-bisphosphate + Sulfite + Oxidized thioredoxin  (cytosol)
   Genes: WP_008592903.1

8. 3',5'-bisphosphate nucleotidase, EC 3.1.3.7
   H2O + Adenosine 3',5'-bisphosphate -> AMP + Phosphate  (cytosol)
   Genes: WP_008591449.1 or WP_008592093.1

9. Serine O-acetyltransferase, EC 2.3.1.30
   Acetyl-CoA + L-Serine <-> O-Acetyl-L-serine + CoA  (cytosol)
   Genes: WP_008591047.1 or WP_008593331.1 or WP_008594335.1

10. Cysteine synthase, EC 2.5.1.65
   O-Acetyl-L-serine + Hydrogen sulfide -> Acetate + L-Cysteine + H+  (cytosol)
   Genes: WP_008591311.1 or WP_008591494.1 or WP_008592026.1 or WP_008593003.1

11. Cysteine synthase, EC 2.5.1.47, 2.5.1.65
   O-Acetyl-L-serine + Hydrogen sulfide -> Acetate + L-Cysteine  (cytosol)
   Genes: WP_008593003.1

12. O-acetyl-L-serine sulfhydrylase, EC 2.5.1.47
   O-Acetyl-L-serine + Thiosulfate -> Acetate + S-Sulfo-L-cysteine  (cytosol)
   Genes: WP_008591494.1 or WP_008592072.1 or WP_008593003.1

Genes: WP_008597222.1, WP_008593776.1, WP_008594934.1, WP_008593003.1, WP_008592362.1, WP_008592593.1, WP_008594524.1, WP_008591449.1, WP_008592093.1, WP_008591311.1, WP_008591494.1, WP_008592026.1, WP_008592903.1, WP_008594996.1, WP_008591047.1, WP_008593331.1, WP_008594335.1, WP_008592072.1